# Plant reproduction > gametogenesis > E3 ubiquitin protein ligase (RHF)

Organism: Zea mays
Source: MapMan bin assignment (MapMan store resource 537)

Genes assigned to this bin (4):
LOC100280311, LOC100191868, LOC100191926, Zm00001d039336

Identifier: 28.2.1
Parent bin: Plant reproduction > gametogenesis
